# Yersinia infection - Yersinia canariae
KEGG pathway yca05135
Organism: Yersinia canariae (Prokaryotes > Bacteria > Enterobacteria > Yersinia)
The steps and any description are KEGG's general ones. This genome's genes are matched to them by orthology.
Only part of this genome's gene assignments is listed here.
Class: Human Diseases > Infectious disease: bacterial

Genes:
  F0T03_11245: hypothetical protein [K13735]
